UMP biosynthesis via de novo pathway in Thermodesulfovibrio yellowstonii DSM 11347

Class: Pyrimidine metabolism. Proteins placed by automatic annotation (unreviewed entries).

Sub-pathway: (S)-dihydroorotate from bicarbonate
Step 1 of 3: carbamoyl-phosphate synthase (glutamine-hydrolyzing) (EC 6.3.5.5); glutaminase (EC 3.5.1.2). Genes: carA (THEYE_A1240, B5YLE2)
  hydrogencarbonate + L-glutamine + 2 ATP + H2O = carbamoyl phosphate + L-glutamate + 2 ADP + phosphate + 2 H(+) [RHEA:18633]
  L-glutamine + H2O = L-glutamate + NH4(+) [RHEA:15889]
Step 1 of 3: carbamoyl-phosphate synthase (glutamine-hydrolyzing) (EC 6.3.5.5); carbamoyl-phosphate synthase (ammonia) (EC 6.3.4.16). Genes: carB (THEYE_A1242, B5YLE4)
  hydrogencarbonate + L-glutamine + 2 ATP + H2O = carbamoyl phosphate + L-glutamate + 2 ADP + phosphate + 2 H(+) [RHEA:18633]
  hydrogencarbonate + NH4(+) + 2 ATP = carbamoyl phosphate + 2 ADP + phosphate + 2 H(+) [RHEA:18029]
Step 2 of 3: aspartate carbamoyltransferase (EC 2.1.3.2). Genes: pyrB (THEYE_A1238, B5YLE0)
  carbamoyl phosphate + L-aspartate = N-carbamoyl-L-aspartate + phosphate + H(+) [RHEA:20013]
Step 3 of 3: dihydroorotase (EC 3.5.2.3). Genes: pyrC (THEYE_A1239, B5YLE1)
  (S)-dihydroorotate + H2O = N-carbamoyl-L-aspartate + H(+) [RHEA:24296]

Sub-pathway: UMP from orotate
Step 1 of 2: orotate phosphoribosyltransferase (EC 2.4.2.10). Genes: pyrE (THEYE_A1932, B5YI91)
  orotidine 5'-phosphate + diphosphate = orotate + 5-phospho-alpha-D-ribose 1-diphosphate [RHEA:10380]
Step 2 of 2: orotidine-5'-phosphate decarboxylase (EC 4.1.1.23). Genes: pyrF (THEYE_A1936, B5YI95)
  orotidine 5'-phosphate + H(+) = UMP + CO2 [RHEA:11596]

Not placed at a step:
Other members. Genes: pyrK (THEYE_A0542, B5YJH0)
